Lipoprotein biosynthesis (N-acyl transfer) in Streptomyces carminius

Class: Protein modification. Proteins placed by automatic annotation (unreviewed entries).

Member: apolipoprotein N-acyltransferase (EC 2.3.1.269). Genes: lnt (CUT44_26280, A0A2M8LT60), lnt (CUT44_00915, A0A2M8MC45)
  N-terminal S-1,2-diacyl-sn-glyceryl-L-cysteinyl-[lipoprotein] + a glycerophospholipid = N-acyl-S-1,2-diacyl-sn-glyceryl-L-cysteinyl-[lipoprotein] + a 2-acyl-sn-glycero-3-phospholipid + H(+) [RHEA:48228]
